# Cysteine and methionine metabolism - Asaia bogorensis
KEGG pathway abg00270
Organism: Asaia bogorensis (Prokaryotes > Bacteria > Alphaproteobacteria > Asaia)
Projected from a reference pathway through KEGG orthologs, so not all of it need apply to this organism.
Class: Metabolism > Amino acid metabolism

Cysteine and methionine are sulfur-containing amino acids. Cysteine is synthesized from serine through different pathways in different organism groups. In bacteria and plants, cysteine is converted from serine (via acetylserine) by transfer of hydrogen sulfide. In animals, methionine-derived homocysteine is used as sulfur source and its condensation product with serine (cystathionine) is converted to cysteine. Cysteine is metabolized to pyruvate in multiple routes. Methionine is an essential amino acid, which animals cannot synthesize. In bacteria and plants, methionine is synthesized from aspartate. S-Adenosylmethionine (SAM), synthesized from methionine and ATP, is a methyl group donor in many important transfer reactions including DNA methylation for regulation of gene expression. SAM may also be used to regenerate methionine in the methionine salvage pathway.

[Cysteine biosynthesis, serine => cysteine (module M00021, complete in this genome)]
1. L-Serine <=> O-Acetyl-L-serine. L-Serine + Acetyl-CoA <=> O-Acetyl-L-serine + CoA (R00586, EC 2.3.1.30). Catalysed by serine O-acetyltransferase: cysE (Asbog_00472).
2. O-Acetyl-L-serine + Hydrogen sulfide => L-Cysteine. O-Acetyl-L-serine + Hydrogen sulfide <=> L-Cysteine + Acetate (R00897, EC 2.5.1.47). Catalysed by cysteine synthase: Asbog_00228, cysK (Asbog_02497).

[Methionine salvage pathway (module M00034, partly present)]
1. L-Methionine => S-Adenosyl-L-methionine. Orthophosphate + Diphosphate + S-Adenosyl-L-methionine <=> ATP + L-Methionine + H2O (R00177, EC 2.5.1.6). Catalysed by S-adenosylmethionine synthetase: metK (Asbog_02821).
2. S-Adenosyl-L-methionine => S-Adenosylmethioninamine. S-Adenosyl-L-methionine + H+ <=> S-Adenosylmethioninamine + CO2 (R00178, EC 4.1.1.50). Catalysed by S-adenosylmethionine decarboxylase: Asbog_02783.
3. S-Adenosylmethioninamine => 5'-Methylthioadenosine. S-Adenosylmethioninamine + Putrescine <=> 5'-Methylthioadenosine + Spermidine (R01920, EC 2.5.1.16). Catalysed by spermidine synthase: speE (Asbog_02784).
4. 5'-Methylthioadenosine => 5-Methylthio-D-ribose. Reaction R01401. No gene is listed for this step.
5. 5-Methylthio-D-ribose => S-Methyl-5-thio-D-ribose 1-phosphate. ATP + 5-Methylthio-D-ribose <=> ADP + S-Methyl-5-thio-D-ribose 1-phosphate (R04143, EC 2.7.1.100). Catalysed by 5-methylthioribose kinase: mtnK (Asbog_01267).
Alternative to steps 4-5: 5'-Methylthioadenosine => S-Methyl-5-thio-D-ribose 1-phosphate. 5'-Methylthioadenosine + Orthophosphate <=> Adenine + S-Methyl-5-thio-D-ribose 1-phosphate (R01402, EC 2.4.2.28). Catalysed by 5'-methylthioadenosine phosphorylase: Asbog_01786; purine-nucleoside/S-methyl-5'-thioadenosine phosphorylase / adenosine deaminase: Asbog_02735.
6. S-Methyl-5-thio-D-ribose 1-phosphate <=> S-Methyl-5-thio-D-ribulose 1-phosphate (R04420, EC 5.3.1.23). Catalysed by methylthioribose-1-phosphate isomerase: mtnA (Asbog_00237).
7. S-Methyl-5-thio-D-ribulose 1-phosphate => 2,3-Diketo-5-methylthiopentyl-1-phosphate. S-Methyl-5-thio-D-ribulose 1-phosphate <=> 2,3-Diketo-5-methylthiopentyl-1-phosphate + H2O (R07392, EC 4.2.1.109). Catalysed by methylthioribulose-1-phosphate dehydratase: Asbog_02514.
8. 2,3-Diketo-5-methylthiopentyl-1-phosphate => 2-Hydroxy-3-keto-5-methylthiopentenyl-1-phosphate. Reaction R07393. No gene is listed for this step.
9. 2-Hydroxy-3-keto-5-methylthiopentenyl-1-phosphate => 1,2-Dihydroxy-5-(methylthio)pent-1-en-3-one. Reaction R07394. No gene is listed for this step.
Alternative to steps 8-9: 2,3-Diketo-5-methylthiopentyl-1-phosphate => 1,2-Dihydroxy-5-(methylthio)pent-1-en-3-one. 2,3-Diketo-5-methylthiopentyl-1-phosphate + H2O <=> 1,2-Dihydroxy-5-(methylthio)pent-1-en-3-one + Orthophosphate (R07395, EC 3.1.3.77). Catalysed by enolase-phosphatase E1: Asbog_02512.
10. 1,2-Dihydroxy-5-(methylthio)pent-1-en-3-one => 4-Methylthio-2-oxobutanoic acid. 1,2-Dihydroxy-5-(methylthio)pent-1-en-3-one + Oxygen <=> 4-Methylthio-2-oxobutanoic acid + Formate (R07364, EC 1.13.11.54). Catalysed by 1,2-dihydroxy-3-keto-5-methylthiopentene dioxygenase: Asbog_02513.
11. 4-Methylthio-2-oxobutanoic acid => L-Methionine. Reaction R07396 or R12507. No gene is listed for this step.

[Methionine biosynthesis, aspartate => homoserine => methionine (module M00017, partly present)]
1. L-Aspartate => 4-Phospho-L-aspartate. ATP + L-Aspartate <=> ADP + 4-Phospho-L-aspartate (R00480, EC 2.7.2.4). Catalysed by aspartate kinase: Asbog_01161.
2. 4-Phospho-L-aspartate => L-Aspartate 4-semialdehyde. L-Aspartate 4-semialdehyde + Orthophosphate + NADP+ <=> 4-Phospho-L-aspartate + NADPH + H+ (R02291, EC 1.2.1.11). Catalysed by aspartate-semialdehyde dehydrogenase: Asbog_00401.
3. L-Aspartate 4-semialdehyde <=> L-Homoserine. L-Homoserine + NAD+ <=> L-Aspartate 4-semialdehyde + NADH + H+ (R01773, EC 1.1.1.3). Catalysed by homoserine dehydrogenase: Asbog_00122. Alternatively: L-Homoserine + NADP+ <=> L-Aspartate 4-semialdehyde + NADPH + H+ (R01775, EC 1.1.1.3). Catalysed by homoserine dehydrogenase: Asbog_00122.
4. L-Homoserine <=> O-Succinyl-L-homoserine. Succinyl-CoA + L-Homoserine <=> CoA + O-Succinyl-L-homoserine (R01777, EC 2.3.1.46). Catalysed by homoserine O-acetyltransferase/O-succinyltransferase: metX (Asbog_01287).
5. O-Succinyl-L-homoserine => L-Cystathionine. Reaction R03260. No gene is listed for this step.
6. From the product of step 3: L-Homoserine => O-Phospho-L-homoserine. Reaction R01771. No gene is listed for this step.
7. O-Phospho-L-homoserine => L-Cystathionine. Reaction R13363. No gene is listed for this step.
8. L-Cystathionine => L-Homocysteine. L-Cystathionine + H2O <=> L-Homocysteine + Ammonia + Pyruvate (R01286, EC 4.4.1.13). Catalysed by cysteine-S-conjugate beta-lyase: Asbog_01127.
9. L-Homocysteine => L-Methionine. 5-Methyltetrahydrofolate + L-Homocysteine <=> Tetrahydrofolate + L-Methionine (R00946, EC 2.1.1.13). Catalysed by 5-methyltetrahydrofolate--homocysteine methyltransferase: metH (Asbog_00619). Alternatively: 5-Methyltetrahydropteroyltri-L-glutamate + L-Homocysteine <=> Tetrahydropteroyltri-L-glutamate + L-Methionine (R04405, EC 2.1.1.14). Catalysed by 5-methyltetrahydropteroyltriglutamate--homocysteine methyltransferase: Asbog_00113.

[Further reactions]
S-Adenosyl-L-homocysteine => L-Homocysteine. S-Adenosyl-L-homocysteine + H2O <=> Adenosine + L-Homocysteine (R00192, EC 3.13.2.1). Catalysed by adenosylhomocysteinase: ahcY (Asbog_02797).
1,2-Dihydroxy-5-(methylthio)pent-1-en-3-one => 3-(Methylthio)propanoate. 1,2-Dihydroxy-5-(methylthio)pent-1-en-3-one + Oxygen <=> 3-(Methylthio)propanoate + Formate + CO (R07363, EC 1.13.11.53). Catalysed by 1,2-dihydroxy-3-keto-5-methylthiopentene dioxygenase: Asbog_02513.
L-Homoserine => O-Acetyl-L-homoserine. Acetyl-CoA + L-Homoserine <=> CoA + O-Acetyl-L-homoserine (R01776, EC 2.3.1.31). Catalysed by homoserine O-acetyltransferase/O-succinyltransferase: metX.
2-Oxobutanoate <=> (S)-2-Aminobutanoate. (S)-2-Aminobutanoate + 2-Oxoglutarate <=> 2-Oxobutanoate + L-Glutamate (R10991, EC 2.6.1.42). Catalysed by branched-chain amino acid aminotransferase: Asbog_00291.
(S)-2-Aminobutanoate => gamma-L-Glutamyl-L-2-aminobutyrate. ATP + L-Glutamate + (S)-2-Aminobutanoate <=> ADP + Orthophosphate + gamma-L-Glutamyl-L-2-aminobutyrate (R10993, EC 6.3.2.2). Catalysed by glutamate---cysteine ligase: Asbog_01683.
gamma-L-Glutamyl-L-2-aminobutyrate => Ophthalmate. ATP + gamma-L-Glutamyl-L-2-aminobutyrate + Glycine <=> ADP + Orthophosphate + Ophthalmate (R10994, EC 6.3.2.3). Catalysed by glutathione synthase: Asbog_01822.
O-Succinyl-L-homoserine => L-Homocysteine. O-Succinyl-L-homoserine + Hydrogen sulfide <=> L-Homocysteine + Succinate (R01288, EC 2.5.1.-). Catalysed by O-succinylhomoserine sulfhydrylase: Asbog_01963.
L-Cysteine <=> Pyruvate. L-Cysteine + H2O <=> Hydrogen sulfide + Pyruvate + Ammonia (R00782, EC 4.4.1.13). Catalysed by cysteine-S-conjugate beta-lyase: Asbog_01127.
3-Sulfino-L-alanine => 3-Sulfinylpyruvate. 3-Sulfino-L-alanine + 2-Oxoglutarate <=> 3-Sulfinylpyruvate + L-Glutamate (R02619, EC 2.6.1.1). Catalysed by aspartate aminotransferase: Asbog_00979, Asbog_00980.
Mercaptopyruvate => Pyruvate. Mercaptopyruvate + Thioredoxin <=> Hydrogen sulfide + Pyruvate + Thioredoxin disulfide (R03105, EC 2.8.1.2). Catalysed by thiosulfate/3-mercaptopyruvate sulfurtransferase: Asbog_01126.
L-Cysteine <=> Mercaptopyruvate. L-Cysteine + 2-Oxoglutarate <=> Mercaptopyruvate + Glutamate (R00896, EC 2.6.1.1). Catalysed by aspartate aminotransferase: Asbog_00979, Asbog_00980.
L-Cysteate <=> 3-Sulfopyruvate. L-Cysteate + 2-Oxoglutarate <=> 3-Sulfopyruvate + L-Glutamate (R02433, EC 2.6.1.1). Catalysed by aspartate aminotransferase: Asbog_00979, Asbog_00980.
L-Cysteine <=> D-Cysteine (R00903, EC 5.1.1.10). Catalysed by amino-acid racemase: Asbog_00107.
L-Cystine => Thiocysteine. L-Cystine + H2O <=> Pyruvate + Ammonia + Thiocysteine (R02408, EC 4.4.1.13). Catalysed by cysteine-S-conjugate beta-lyase: Asbog_01127.
L-Serine => Dehydroalanine. L-Serine <=> Dehydroalanine + H2O (R00590, EC 4.3.1.17). Catalysed by L-serine dehydratase: Asbog_02432.
O-Phospho-L-serine <=> 3-Phosphonooxypyruvate. O-Phospho-L-serine + 2-Oxoglutarate <=> 3-Phosphonooxypyruvate + L-Glutamate (R04173, EC 2.6.1.52). Catalysed by phosphoserine aminotransferase: Asbog_00604.
3-Phosphonooxypyruvate <=> 3-Phospho-D-glycerate. 3-Phospho-D-glycerate + NAD+ <=> 3-Phosphonooxypyruvate + NADH + H+ (R01513, EC 1.1.1.95). Catalysed by D-3-phosphoglycerate dehydrogenase / 2-oxoglutarate reductase: Asbog_01129.
O-Phospho-L-serine => L-Cysteine. O-Phospho-L-serine + Hydrogen sulfide <=> L-Cysteine + Orthophosphate (R07274, EC 2.5.1.47). Catalysed by cysteine synthase: Asbog_00228, cysK.
L-Methionine S-oxide => L-Methionine. L-Methionine + Thioredoxin disulfide + H2O <=> L-Methionine S-oxide + Thioredoxin (R02025, EC 1.8.4.14). Catalysed by L-methionine (R)-S-oxide reductase: Asbog_02134.

[Compounds on the reference map, across all species]
S-Adenosyl-L-methionine; S-Adenosyl-L-homocysteine; Pyruvate; L-Alanine; L-Aspartate; Glutathione; Sulfate; L-Serine; L-Methionine; Sulfite; L-Cysteine; 2-Oxobutanoate; L-Homocysteine; 5'-Methylthioadenosine; 3-Phospho-D-glycerate; L-Homoserine; Hydrogen sulfide; Methanethiol; L-Aspartate 4-semialdehyde; L-Cystine; L-Cysteate; 3-Sulfino-L-alanine; D-Cysteine; Mercaptopyruvate; O-Acetyl-L-serine; O-Phospho-L-serine; O-Acetyl-L-homoserine; O-Succinyl-L-homoserine; S-Adenosylmethioninamine; 4-Methylthio-2-oxobutanoic acid; 1-Aminocyclopropane-1-carboxylate; L-Homocystine; Thiocysteine; Dehydroalanine; L-Cystathionine; (S)-2-Aminobutanoate; L-Methionine S-oxide; 4-Phospho-L-aspartate; 5-Methylthio-D-ribose; N-Formylmethionine; 3-Phosphonooxypyruvate; S-Inosyl-L-homocysteine; S-Ribosyl-L-homocysteine; S-Methyl-5-thio-D-ribose 1-phosphate; S-Methyl-5-thio-D-ribulose 1-phosphate; Nicotianamine; Aminoacyl-L-methionine; S-Glutathionyl-L-cysteine; 3-Sulfinylpyruvate; 3-Sulfopyruvate; 3-Mercaptolactate; S-Sulfo-L-cysteine; Ethylene; 3-(Methylthio)propanoate; Sulfur dioxide; 1-Deoxy-D-xylulose 5-phosphate; HSO3-; (S)-3-Sulfolactate; (2R)-3-Sulfolactate; 1,2-Dihydroxy-5-(methylthio)pent-1-en-3-one; 2,3-Diketo-5-methylthiopentyl-1-phosphate; 2-Hydroxy-3-keto-5-methylthiopentenyl-1-phosphate; N-Acyl-L-homoserine lactone; 5'-S-Methyl-5'-thioinosine; gamma-L-Glutamyl-L-2-aminobutyrate; Ophthalmate; S-Methyl-1-thio-D-xylulose 5-phosphate

[Modules complete in this genome]
Cysteine biosynthesis, serine => cysteine (M00021)

[Related pathways]
Glycolysis / Gluconeogenesis; Alanine, aspartate and glutamate metabolism; Glycine, serine and threonine metabolism; Valine, leucine and isoleucine biosynthesis; Taurine and hypotaurine metabolism; Glutathione metabolism; Pyruvate metabolism; Propanoate metabolism; Pantothenate and CoA biosynthesis; Terpenoid backbone biosynthesis; Sulfur metabolism
